Organism: Microbotryum saponariae. Proteins placed by automatic annotation (unreviewed entries).

Member: glutamate synthase (NADH) (EC 1.4.1.14). Genes: BZ3500_MVSOF-1268-A1-R1_CHR1-2G01437 (A0A2X0MBF8)
  2 L-glutamate + NAD(+) = L-glutamine + 2-oxoglutarate + NADH + H(+) [RHEA:13753]

Pathway: nitrogen metabolism (energy metabolism) in Microbotryum saponariae.
